UDP-alpha-D-xylose biosynthesis in Mesorhizobium plurifarium

Class: Nucleotide-sugar biosynthesis. Proteins placed by automatic annotation (unreviewed entries).

Other members. Genes: MPL3356_390057 (A0A090DXZ3), MPL3356_300213 (A0A090DZS6)
